Gut microbiome atlas model msp_0984: Glycerophospholipid metabolism
Organism: unclassified Sutterellaceae (metagenomic species pangenome msp_0984)
6 reactions.
The model file names no subsystems; reactions are grouped by the subsystem or pathway that their identifiers have in BiGG, VMH, KEGG or MetaCyc, so a group may be only a fragment of its pathway.

1. sn-Glycero-3-phosphocholine glycerophosphohydrolase (rxn00758), EC 3.1.4.2, 3.1.4.46
   H2O + Glycerophosphocholine => Glycerol-3-phosphate + Choline  (cytosol)

2. sn-Glycerol-3-phosphate:(acceptor) 2-oxidoreductase (rxn00616), EC 1.1.99.5
   FAD + Glycerol-3-phosphate <=> Glycerone-phosphate + FADH2  (cytosol)

3. sn-Glycero-3-phosphoethanolamine glycerophosphohydrolase (rxn01073), EC 3.1.4.2, 3.1.4.46
   H2O + Glycerophosphoethanolamine => Glycerol-3-phosphate + Aminoethanol  (cytosol)

4. CTP:phosphatidate cytidyltransferase (rxn06043), EC 2.7.7.41
   CTP + 1,2-diacyl-sn-glycerol 3-phosphate <=> PPi + CDP-diacylglycerol  (cytosol)

5. Phsophatidyl-L-serine carboxy-lyase (rxn06090), EC 4.1.1.65
   H+ + ps_BS => CO2 + Phosphatidylethanolamine  (cytosol)

6. cardiolipin synthase (rxn07267), EC 2.7.8.-
   2 Phosphatidylglycerol <=> Glycerol + Cardiolipin  (cytosol)